L-tryptophan biosynthesis in Rhodobacter ferrooxidans

Class: Amino-acid biosynthesis. Proteins placed by automatic annotation (unreviewed entries).

Sub-pathway: L-tryptophan from chorismate
Step 1 of 5: anthranilate synthase (EC 4.1.3.27). Genes: trpE (Rsw2DRAFT_3245, C8S5B6)
  chorismate + L-glutamine = anthranilate + pyruvate + L-glutamate + H(+) [RHEA:21732]
Step 2 of 5: anthranilate phosphoribosyltransferase (EC 2.4.2.18). Genes: trpD (Rsw2DRAFT_2294, C8S2L6)
  N-(5-phospho-beta-D-ribosyl)anthranilate + diphosphate = 5-phospho-alpha-D-ribose 1-diphosphate + anthranilate [RHEA:11768]
Step 3 of 5: phosphoribosylanthranilate isomerase (EC 5.3.1.24). Genes: trpF (Rsw2DRAFT_0076, C8RW98)
  N-(5-phospho-beta-D-ribosyl)anthranilate = 1-(2-carboxyphenylamino)-1-deoxy-D-ribulose 5-phosphate [RHEA:21540]
Step 4 of 5: indole-3-glycerol-phosphate synthase (EC 4.1.1.48). Genes: trpC (Rsw2DRAFT_2295, C8S2L7)
  1-(2-carboxyphenylamino)-1-deoxy-D-ribulose 5-phosphate + H(+) = (1S,2R)-1-C-(indol-3-yl)glycerol 3-phosphate + CO2 + H2O [RHEA:23476]
Step 5 of 5: tryptophan synthase (EC 4.2.1.20). Genes: trpB (Rsw2DRAFT_0075, C8RW97), trpA (Rsw2DRAFT_2395, C8S2W7), trpB (Rsw2DRAFT_3163, C8S535)
  (1S,2R)-1-C-(indol-3-yl)glycerol 3-phosphate + L-serine = D-glyceraldehyde 3-phosphate + L-tryptophan + H2O [RHEA:10532]
